Organism: Ancylomarina subtilis. Proteins placed by automatic annotation (unreviewed entries).

Other members. Genes: EV201_1547 (A0A4Q7VKX1)

Pathway: phosphatidylethanolamine biosynthesis (phospholipid metabolism) in Ancylomarina subtilis.
